A KEGG organism pathway
Organism: Halalkalibacter krulwichiae (Prokaryotes > Bacteria > Bacilli > Halalkalibacter)
Genes are placed on KEGG's reference pathway by orthology. The organism may not use every step.

Reaction sequence 1
(1) L-Aspartate => Iminoaspartate. L-Aspartate + Oxygen <=> Iminoaspartate + Hydrogen peroxide (R00481, EC 1.4.3.16). Catalysed by L-aspartate oxidase: nadB (BkAM31D_04625).
(2) Iminoaspartate => Quinolinate. Quinolinate + 2 H2O + Orthophosphate <=> Iminoaspartate + Glycerone phosphate (R04292, EC 2.5.1.72). Catalysed by quinolinate synthase: nadC_2 (BkAM31D_04635).
(3) Quinolinate => Nicotinate D-ribonucleotide. Nicotinate D-ribonucleotide + Diphosphate + CO2 <=> Quinolinate + 5-Phospho-alpha-D-ribose 1-diphosphate (R03348, EC 2.4.2.19). Catalysed by nicotinate-nucleotide pyrophosphorylase (carboxylating): nadC_1 (BkAM31D_04630).
(4) Nicotinate D-ribonucleotide <=> Deamino-NAD+. ATP + Nicotinate D-ribonucleotide <=> Diphosphate + Deamino-NAD+ (R03005, EC 2.7.7.18). Catalysed by nicotinate-nucleotide adenylyltransferase: nadD (BkAM31D_05160).
(5) Deamino-NAD+ => NAD+. ATP + Deamino-NAD+ + Ammonia <=> AMP + Diphosphate + NAD+ (R00189, EC 6.3.1.5). Catalysed by NAD+ synthase: nadE (BkAM31D_13800).

Further reactions
* Nicotinate D-ribonucleotide <=> Nicotinate. Nicotinate D-ribonucleotide + Diphosphate + ADP + Orthophosphate <=> Nicotinate + 5-Phospho-alpha-D-ribose 1-diphosphate + ATP + H2O + H+ (R01724, EC 6.3.4.21). Catalysed by nicotinate phosphoribosyltransferase: pncB2_1 (BkAM31D_07005), pncB2_2 (BkAM31D_18985).
* Nicotinate D-ribonucleotide => Nicotinate D-ribonucleoside. Nicotinate D-ribonucleotide + H2O <=> Nicotinate D-ribonucleoside + Orthophosphate (R03346, EC 3.1.3.5). Catalysed by 5'-nucleotidase: yhcR (BkAM31D_21690), yfkN (BkAM31D_20140).
* Nicotinate D-ribonucleoside <=> Nicotinate. Nicotinate D-ribonucleoside + Orthophosphate <=> Nicotinate + alpha-D-Ribose 1-phosphate + H+ (R02295, EC 2.4.2.1). Catalysed by purine-nucleoside phosphorylase: punA_1 (BkAM31D_03965), punA_2 (BkAM31D_06275); purine-nucleoside phosphorylase: deoD (BkAM31D_15805).
* Nicotinamide D-ribonucleotide <=> NAD+. ATP + Nicotinamide D-ribonucleotide <=> Diphosphate + NAD+ (R00137, EC 2.7.7.18). Catalysed by nicotinate-nucleotide adenylyltransferase: nadD.
* NAD+ => NADP+. ATP + NAD+ <=> ADP + NADP+ (R00104, EC 2.7.1.23). Catalysed by NAD+ kinase: ppnK (BkAM31D_17285), ppnK1 (BkAM31D_18850).
* NAD+ => Nicotinamide. NAD+ + Histone N6-acetyl-L-lysine + H2O <=> Nicotinamide + Histone-L-lysine + O-Acetyl-ADP-ribose + H+ (R10633, EC 2.3.1.286). Catalysed by NAD-dependent protein deacetylase/lipoamidase: cobB_1 (BkAM31D_06960).
* NAD+ => Nicotinamide. NAD+ + Protein N6-acetyl-L-lysine + H2O <=> Nicotinamide + Protein lysine + O-Acetyl-ADP-ribose + H+ (R10634, EC 2.3.1.286). Catalysed by NAD-dependent protein deacetylase/lipoamidase: cobB_1.
* Nicotinamide D-ribonucleotide => Nicotinamide-beta-riboside. Nicotinamide D-ribonucleotide + H2O <=> Nicotinamide-beta-riboside + Orthophosphate (R02323, EC 3.1.3.5). Catalysed by 5'-nucleotidase: yhcR, yfkN.
* Nicotinamide-beta-riboside <=> Nicotinamide. Nicotinamide-beta-riboside + Orthophosphate <=> Nicotinamide + alpha-D-Ribose 1-phosphate (R02294, EC 2.4.2.1). Catalysed by purine-nucleoside phosphorylase: punA_1, punA_2; purine-nucleoside phosphorylase: deoD.

The pathway described above: Nicotinate and nicotinamide metabolism - Halalkalibacter krulwichiae
KEGG pathway bkw00760
Class: Metabolism > Metabolism of cofactors and vitamins

Modules complete in this genome
* NAD biosynthesis, aspartate => quinolinate => NAD (M00115)
